Organism: Citrus clementina
Source: MapMan bin assignment (PLAZA 5.0)

Protein factor (2):
LOC18046149, LOC18046156

Protein factor (1):
- LOC18046360 (U11/U12 small nuclear ribonucleoprotein 48 kDa protein)

Protein factor (1):
- LOC18045879 (U11/U12 small nuclear ribonucleoprotein 59 kDa protein)

MapMan bin: RNA processing > pre-mRNA splicing > U12-type-intron-specific minor spliceosome > U11 small nuclear ribonucleoprotein particle (snRNP)
Identifier: 16.2.4.1
Parent bin: RNA processing > pre-mRNA splicing > U12-type-intron-specific minor spliceosome
Child terms with annotated genes: RNA processing > pre-mRNA splicing > U12-type-intron-specific minor spliceosome > U11 small nuclear ribonucleoprotein particle (snRNP) > protein factor (U11-35K) (2); RNA processing > pre-mRNA splicing > U12-type-intron-specific minor spliceosome > U11 small nuclear ribonucleoprotein particle (snRNP) > protein factor (U11-48K) (1); RNA processing > pre-mRNA splicing > U12-type-intron-specific minor spliceosome > U11 small nuclear ribonucleoprotein particle (snRNP) > protein factor (U11-59K) (1)
